5-phospho-alpha-D-ribose 1-diphosphate biosynthesis in Marilutibacter spongiae

Class: Metabolic intermediate biosynthesis. Proteins placed by automatic annotation (unreviewed entries).

Sub-pathway: 5-phospho-alpha-D-ribose 1-diphosphate from D-ribose 5-phosphate (route I)
Step 1 of 1: ribose-phosphate diphosphokinase (EC 2.7.6.1). Genes: prs (H4F98_03515, A0A7W3TJS2)
  D-ribose 5-phosphate + ATP = 5-phospho-alpha-D-ribose 1-diphosphate + AMP + H(+) [RHEA:15609]
